L-arginine degradation via AST pathway in Endozoicomonas montiporae

Class: Amino-acid degradation. Proteins placed by automatic annotation (unreviewed entries).

Sub-pathway: L-glutamate and succinate from L-arginine
Step 2 of 5: N-succinylarginine dihydrolase (EC 3.5.3.23). Genes: astB (GZ77_11375, A0A081N8U0)
  N(2)-succinyl-L-arginine + 2 H2O + 2 H(+) = N(2)-succinyl-L-ornithine + 2 NH4(+) + CO2 [RHEA:19533]
Step 4 of 5: succinylglutamate-semialdehyde dehydrogenase (EC 1.2.1.71). Genes: astD (GZ77_11370, A0A081N8T9)
  N-succinyl-L-glutamate 5-semialdehyde + NAD(+) + H2O = N-succinyl-L-glutamate + NADH + 2 H(+) [RHEA:10812]
